# Amino acid metabolism > amino acid degradation > cysteine > cysteine desulfhydrase

Organism: Beta vulgaris subsp. vulgaris
Source: MapMan bin assignment (MapMan store resource 534)

Genes assigned to this bin (1):
- bv4_079460_ehpi

Identifier: 4.6.6.3
Parent bin: Amino acid metabolism > amino acid degradation > cysteine
